polyamine metabolic pathway
Sus scrofa, Rat Genome Database Pathway Ontology annotations

Polyamines play important roles in cell growth, proliferation and survival. They can be derived from diet as well as via cellular- and intestinal flora-mediated biosynthesis.

Identifier: PW:0000214
Parent terms: is a biogenic amines and polyamines metabolic pathway; part of S-adenosylmethionine homeostasis pathway
Child terms with annotated genes: spermine metabolic pathway (7); putrescine metabolic pathway (2); spermidine metabolic pathway (7)
Evidence codes: ISO sequence orthology

Genes annotated directly (11):
- AMD1 (adenosylmethionine decarboxylase 1): ISO PMID:10430362; ISO PMID:13678416
- AZIN1 (antizyme inhibitor 1): ISO PMID:21849468
- OAZ1 (ornithine decarboxylase antizyme 1): ISO PMID:21849468
- OAZ2 (ornithine decarboxylase antizyme 2): ISO PMID:21849468
- OAZ3 (ornithine decarboxylase antizyme 3): ISO PMID:21849468
- ODC1 (ornithine decarboxylase 1): ISO PMID:10430362; ISO PMID:13678416
- PAOX (polyamine oxidase): ISO PMID:13678416; ISO PMID:15541750
- SAT1 (spermidine/spermine N1-acetyltransferase 1): ISO PMID:13678416
- SMOX (spermine oxidase): ISO PMID:13678416; ISO PMID:15541750
- SMS (spermine synthase): ISO PMID:13678416
- SRM (spermidine synthase): ISO PMID:13678416

Further genes annotated to more specific terms (2):
MAT2A, MAT2B
